# Glutathione metabolism - Paracidovorax citrulli
KEGG pathway aav00480
Organism: Paracidovorax citrulli (Prokaryotes > Bacteria > Betaproteobacteria > Paracidovorax)
Derived from the reference map by orthology, which does not show that the pathway is active here.
Class: Metabolism > Metabolism of other amino acids

Glutathione biosynthesis, glutamate => glutathione (module M00118, complete in this genome):
(1) L-Glutamate => gamma-L-Glutamyl-L-cysteine. ATP + L-Glutamate + L-Cysteine <=> ADP + Orthophosphate + gamma-L-Glutamyl-L-cysteine (R00894, EC 6.3.2.2). Catalysed by glutamate---cysteine ligase: Aave_2262, Aave_4542; glutamate---cysteine ligase / carboxylate-amine ligase: Aave_0434.
(2) gamma-L-Glutamyl-L-cysteine => Glutathione. ATP + gamma-L-Glutamyl-L-cysteine + Glycine <=> ADP + Orthophosphate + Glutathione (R00497, EC 6.3.2.3). Catalysed by glutathione synthase: Aave_4539.

Further reactions:
* 5-Oxoproline => L-Glutamate. ATP + 5-Oxoproline + 2 H2O <=> ADP + Orthophosphate + L-Glutamate (R00251, EC 3.5.2.9). Catalysed by 5-oxoprolinase (ATP-hydrolysing): Aave_3295; 5-oxoprolinase (ATP-hydrolysing) subunit A: Aave_3513.
* Glutathione => Glutathione disulfide. Hydrogen peroxide + 2 Glutathione <=> Glutathione disulfide + 2 H2O (R00274, EC 1.11.1.9). Catalysed by glutathione peroxidase: Aave_0250, Aave_4667.
* Glutathione => Cys-Gly + L-Glutamate. Glutathione + H2O <=> Cys-Gly + L-Glutamate (R00494, EC 3.4.19.13). Catalysed by gamma-glutamyltranspeptidase / glutathione hydrolase: Aave_0589, Aave_1114, Aave_1410, Aave_2313, Aave_3307.
* Cys-Gly => Glycine + L-Cysteine. Cys-Gly + H2O <=> L-Cysteine + Glycine (R00899, EC 3.4.11.1, 3.4.11.2). Catalysed by leucyl aminopeptidase: Aave_3162; aminopeptidase N: Aave_1844.
* Glutathione + L-Amino acid => (5-L-Glutamyl)-L-amino acid + Cys-Gly. Glutathione + L-Amino acid <=> Cys-Gly + (5-L-Glutamyl)-L-amino acid (R01262, EC 2.3.2.2). Catalysed by gamma-glutamyltranspeptidase / glutathione hydrolase: Aave_0589, Aave_1114, Aave_1410, Aave_2313, Aave_3307.
* RX + Glutathione => R-S-Glutathione. RX + Glutathione <=> Halide + R-S-Glutathione (R03522, EC 2.5.1.18). Catalysed by glutathione S-transferase: Aave_0048, Aave_0259, Aave_2090, Aave_2574, Aave_3328, Aave_4206, Aave_4438, Aave_4480.
* R-S-Glutathione => R-S-Cysteinylglycine + L-Glutamate. R-S-Glutathione + H2O <=> R-S-Cysteinylglycine + L-Glutamate (R03916, EC 2.3.2.2). Catalysed by gamma-glutamyltranspeptidase / glutathione hydrolase: Aave_0589, Aave_1114, Aave_1410, Aave_2313, Aave_3307.
* R-S-Cysteinylglycine => S-Substituted L-cysteine + Glycine. R-S-Cysteinylglycine + H2O <=> S-Substituted L-cysteine + Glycine (R04951, EC 3.4.11.1, 3.4.11.2). Catalysed by leucyl aminopeptidase: Aave_3162; aminopeptidase N: Aave_1844.
* Glutathione <=> Cys-Gly + 5-Oxoproline (R11861, EC 4.3.2.7). Catalysed by glutathione-specific gamma-glutamylcyclotransferase: Aave_2801.
* Glutathione => Glutathione disulfide. 2 Glutathione + ROOH <=> Glutathione disulfide + H2O + ROH (R12578, EC 1.11.1.27). Catalysed by glutaredoxin/glutathione-dependent peroxiredoxin: Aave_0348.
* NADP+ => NADPH. Isocitrate + NADP+ <=> 2-Oxoglutarate + CO2 + NADPH + H+ (R00267, EC 1.1.1.42). Catalysed by isocitrate dehydrogenase: Aave_2572.
* NADP+ => NADPH. beta-D-Glucose 6-phosphate + NADP+ <=> D-Glucono-1,5-lactone 6-phosphate + NADPH + H+ (R02736, EC 1.1.1.363, 1.1.1.49). Catalysed by glucose-6-phosphate 1-dehydrogenase: Aave_0942.
* Putrescine => Spermidine. S-Adenosylmethioninamine + Putrescine <=> 5'-Methylthioadenosine + Spermidine (R01920, EC 2.5.1.16). Catalysed by spermidine synthase: Aave_4736.
* Cadaverine => Aminopropylcadaverine. S-Adenosylmethioninamine + Cadaverine <=> 5'-Methylthioadenosine + Aminopropylcadaverine (R08359, EC 2.5.1.16). Catalysed by spermidine synthase: Aave_4736.

Modules complete in this genome:
* Glutathione biosynthesis, glutamate => glutathione (M00118)
